Thymidylate biosynthesis in Cereibacter sphaeroides KD131 KCTC 12085

Genome GCF_000021005.1 (Alphaproteobacteria); 4 of 7 orthologous groups present.

- Dcd, dCTP deaminase (COG0717; EC 3.5.4.13): RSKD131_RS04445 (WP_011337605.1, 358 aa)
- Dut, dUTP pyrophosphatase (dUTPase) (COG0756; EC 3.6.1.23): RSKD131_RS09365 (WP_015921079.1, 155 aa)
- ThyA, Thymidylate synthase (COG0207; EC 2.1.1.45): RSKD131_RS08310 (WP_015920921.1, 298 aa)
- Tmk, Thymidylate kinase (COG0125; EC 2.7.4.9): RSKD131_RS09120 (WP_015921045.1, 217 aa)
Not found in this genome: NrdD (COG1328), Dut2 (COG4508), ThyX (COG1351)
